Organism: Homo sapiens
Category: Metabolite Pathway / Metabolic

Description:
Tetracosa-6,9,12,15,18,21-hexaenoylcarnitine is an acylcarnitine. The general role of acylcarnitines is to transport acyl-groups, organic acids and fatty acids, from the cytoplasm into the mitochondria so that they can be broken down to produce energy. First,tetracosa-6,9,12,15,18,21-hexaenoic acid is transported into the cell via the long-chain fatty acid transport protein 1 (FATP1), where it undergoes a reaction to formtetracosa-6,9,12,15,18,21-hexaenoyl-CoA, facilitated by the Long-chain fatty-acid CoA ligase 1 protein, which adds a CoA to the compound. tetracosa-6,9,12,15,18,21-hexaenoyl-CoA then enters a reaction with L-carnitine, which is transported into the cell by the organic cation/carnitine transporter 2, to form tetracosa-6,9,12,15,18,21-hexaenoylcarnitine, catalyzed by carnitine O-palmitoyltransferase. This enzyme resides in the mitochondrial outer membrane, and as the reaction takes place, the tetracosa-6,9,12,15,18,21-hexaenoylcarnitine is moved into the mitochondrial intermembrane space. Following the reaction, tetracosa-6,9,12,15,18,21-hexaenoylcarnitine is transported into the mitochondrial matrix by a mitochondrial carnitine/acylcarnitine carrier protein found in the mitochondrial inner membrane. Once in the matrix, tetracosa-6,9,12,15,18,21-hexaenoylcarnitine and CoA are catalyzed by the carnitine O-palmitoyltransferase 2 enzyme found in the mitochondrial inner membrane to once again form tetracosa-6,9,12,15,18,21-hexaenoyl-CoA and L-carnitine. Tetracosa-6,9,12,15,18,21-hexaenoyl-CoA then enters into mitochondrial beta-oxidation to form aceytl-CoA. Acetyl-CoA can go on to enter the TCA cycle, or it can react with L-carnitine to form L-acetylcarnitine and CoA in a reaction catalyzed by Carnitine O-acetyltransferase. This reaction can occur in both directions, and L-acetylcarnitine and CoA can react to form acetyl-CoA and L-carnitine in certain circumstances. Finally, acetyl-CoA in the cytosol can be catalyzed by acetyl-CoA carboxylase 1 to form malonyl-CoA, which inhibits the action of carnitine O-palmitoyltransferase 1, preventing tetracosa-6,9,12,15,18,21-hexaenoyl-CoA from forming tetracosa-6,9,12,15,18,21-hexaenoylcarnitine and preventing it from being transported into the mitochondria. Malonyl-CoA can also react to form acetyl-CoA, in a reaction that removes a carbon dioxide molecule catalyzed by malonyl-CoA decarboxylase.

Reactions among these elements:
1. Malonyl-CoA => Acetyl-CoA + Carbon dioxide; enzyme: Malonyl-CoA decarboxylase, mitochondrial (MLYCD)
2. Acetyl-CoA + L-Carnitine <=> L-Acetylcarnitine + Coenzyme A; enzyme: Carnitine O-acetyltransferase (CRAT)
3. L-Acetylcarnitine + L-Carnitine => Acetyl-CoA + Coenzyme A; enzyme: Carnitine O-acetyltransferase (CRAT)
4. Acetyl-CoA => Malonyl-CoA; enzyme: Acetyl-CoA carboxylase 1 (ACACA)

Proteins:
Carnitine O-palmitoyltransferase 1, liver isoform (CPT1A, P50416); Long-chain fatty acid transport protein 1 (SLC27A1, Q6PCB7); Mitochondrial carnitine/acylcarnitine carrier protein (SLC25A20, O43772); Long-chain-fatty-acid--CoA ligase 1 (ACSL1, P33121); Acetyl-CoA carboxylase 1 (ACACA, Q13085); Malonyl-CoA decarboxylase, mitochondrial (MLYCD, O95822); Carnitine O-palmitoyltransferase 2, mitochondrial (CPT2, P23786); Carnitine O-acetyltransferase (CRAT, P43155); Transporter

Genes in the diagram:
SLC22A5

Compounds and other labels in the diagram:
Acetyl-CoA; Adenosine monophosphate; Adenosine triphosphate; Biotin; Carbon dioxide; Coenzyme A; Fatty Acids; L-Acetylcarnitine; L-Carnitine; Magnesium; Malonyl-CoA; Manganese; Pyrophosphate

References:
PMID 1607358, PMID 8584017, PMID 14702039, PMID 12189492, PMID 7892212

Pathway: Acylcarnitine tetracosa-6,9,12,15,18,21-hexaenoylcarnitine (SMP0124429, PW125885)